Molybdopterin biosynthesis in Colletotrichum orbiculare MAFF 240422

Class: Cofactor biosynthesis. Proteins placed by automatic annotation (unreviewed entries).

Member: molybdopterin synthase (EC 2.8.1.12). Genes: cnxH (Cob_v005751, N4VDE0)
  2 [molybdopterin-synthase sulfur-carrier protein]-C-terminal-Gly-aminoethanethioate + cyclic pyranopterin phosphate + H2O = molybdopterin + 2 [molybdopterin-synthase sulfur-carrier protein]-C-terminal Gly-Gly + 2 H(+) [RHEA:26333]
Member: molybdopterin molybdotransferase (EC 2.10.1.1); molybdopterin adenylyltransferase (EC 2.7.7.75). Genes: GPHN (Cob_v000727, N4VHU8)
  adenylyl-molybdopterin + molybdate = Mo-molybdopterin + AMP + H(+) [RHEA:35047]
  molybdopterin + ATP + H(+) = adenylyl-molybdopterin + diphosphate [RHEA:31331]
Member: molybdopterin-synthase adenylyltransferase (EC 2.7.7.80); molybdopterin synthase sulfurtransferase (EC 2.8.1.11). Genes: UBA4 (Cob_v001277, N4VXI4)
  [molybdopterin-synthase sulfur-carrier protein]-C-terminal Gly-Gly + ATP + H(+) = [molybdopterin-synthase sulfur-carrier protein]-C-terminal Gly-Gly-AMP + diphosphate [RHEA:43616]
  [molybdopterin-synthase sulfur-carrier protein]-C-terminal Gly-Gly-AMP + S-sulfanyl-L-cysteinyl-[cysteine desulfurase] + AH2 = [molybdopterin-synthase sulfur-carrier protein]-C-terminal-Gly-aminoethanethioate + L-cysteinyl-[cysteine desulfurase] + A + AMP + 2 H(+) [RHEA:48612]
Member: cyclic pyranopterin monophosphate synthase (EC 4.6.1.17); GTP 3',8-cyclase (EC 4.1.99.22). Genes: Mocs1 (Cob_v008672, A0A484FKP6)
  (8S)-3',8-cyclo-7,8-dihydroguanosine 5'-triphosphate = cyclic pyranopterin phosphate + diphosphate [RHEA:49580]
  GTP + AH2 + S-adenosyl-L-methionine = (8S)-3',8-cyclo-7,8-dihydroguanosine 5'-triphosphate + 5'-deoxyadenosine + L-methionine + A + H(+) [RHEA:49576]
